A KEGG organism pathway
Organism: Chryseobacterium arthrosphaerae (Prokaryotes > Bacteria > Bacteroidota > Chryseobacterium)
Projected from a reference pathway through KEGG orthologs, so not all of it need apply to this organism.

## Reactions
L-Alanine <=> D-Alanine (R00401, EC 5.1.1.1). Catalysed by Alr-MurF fusion protein: EGY05_21860.
D-Alanine => D-Alanyl-D-alanine. ATP + 2 D-Alanine <=> ADP + Orthophosphate + D-Alanyl-D-alanine (R01150, EC 6.3.2.4). Catalysed by D-alanine-D-alanine ligase: EGY05_01020.
D-Glutamine => D-Glutamate. D-Glutamine + H2O <=> D-Glutamate + Ammonia (R01579, EC 3.5.1.2). Catalysed by glutaminase: glsA (EGY05_14450).
D-Glutamate => UDP-N-acetylmuramoyl-L-alanyl-D-glutamate. ATP + UDP-N-acetylmuramoyl-L-alanine + D-Glutamate <=> ADP + Orthophosphate + UDP-N-acetylmuramoyl-L-alanyl-D-glutamate (R02783, EC 6.3.2.9). Catalysed by UDP-N-acetylmuramoylalanine--D-glutamate ligase: murD (EGY05_21260).
L-Glutamate <=> D-Glutamate (R00260, EC 5.1.1.3). Catalysed by glutamate racemase: EGY05_01045.
LL-2,6-Diaminoheptanedioate <=> meso-2,6-Diaminoheptanedioate (R02735, EC 5.1.1.7). Catalysed by diaminopimelate epimerase: EGY05_05755.
meso-2,6-Diaminoheptanedioate => L-Lysine. meso-2,6-Diaminoheptanedioate <=> L-Lysine + CO2 (R00451, EC 4.1.1.20). Catalysed by diaminopimelate decarboxylase: lysA (EGY05_20855).

The pathway described above: D-Amino acid metabolism - Chryseobacterium arthrosphaerae
KEGG pathway carh00470
Class: Metabolism > Metabolism of other amino acids
